Galactose metabolism - Mycobacteroides salmoniphilum
KEGG pathway msal00052
Organism: Mycobacteroides salmoniphilum (Prokaryotes > Bacteria > Actinomycetota > Mycobacteroides)
The steps and any description are KEGG's general ones. This genome's genes are matched to them by orthology.
Class: Metabolism > Carbohydrate metabolism

## UDP-Galf biosynthesis, UDP-Glc => UDP-Galf (module M01004, complete in this genome)
(1) UDP-glucose <=> UDP-alpha-D-galactose (R00291, EC 5.1.3.2). Catalysed by UDP-glucose 4-epimerase: DSM43276_00413, galE_2 (DSM43276_03822).
(2) UDP-alpha-D-galactose <=> UDP-alpha-D-galactofuranose (R00505, EC 5.4.99.9). Catalysed by UDP-galactopyranose mutase: glf (DSM43276_00147).

## Further reactions
- D-Tagatose 6-phosphate <=> D-Tagatose 1,6-bisphosphate. D-Tagatose 6-phosphate + ATP <=> D-Tagatose 1,6-bisphosphate + ADP (R03236, EC 2.7.1.11). Catalysed by ATP-dependent phosphofructokinase / diphosphate-dependent phosphofructokinase: pfkA (DSM43276_03127).
- Sucrose => D-Glucose + D-Fructose. Sucrose + H2O <=> D-Fructose + D-Glucose (R00801, EC 3.2.1.20). Catalysed by alpha-glucosidase: malL (DSM43276_01427).
- D-Glucose 1-phosphate <=> UDP-glucose. UTP + D-Glucose 1-phosphate <=> Diphosphate + UDP-glucose (R00289, EC 2.7.7.9). Catalysed by UTP--glucose-1-phosphate uridylyltransferase: gtaB (DSM43276_00961).
- D-Glucose 1-phosphate <=> alpha-D-Glucose 6-phosphate (R00959, EC 5.4.2.2). Catalysed by phosphoglucomutase: pgm (DSM43276_03271).

## Modules complete in this genome
- UDP-Galf biosynthesis, UDP-Glc => UDP-Galf (M01004)
